# L-Threonine Degradation to Methylglyoxal (SMP0486693)

Organism: Bacteroides finegoldii DSM 17565
Category: Metabolite Pathway / Metabolic
Propagated by homology from SMP0002118

## Summary
L-threonine is degrade into methylglyoxal (pyruvaldehyde) by first reacting with a NDA dependent threonine dehydrogenase resulting in the release of a hydrogen ion, an NADH and a 2-amino-3-oxobutanoate. The latter compound reacts spontaneously with a hydrogen ion resulting in the release of a carbon dioxide and a aminoacetone. The aminoacetone in turn reacts with an oxygen and a water molecule through an aminoacetone oxidase resulting in the release of a hydrogen peroxide, ammonium and a methylglyoxal which can then be incorporated in the methylglyoxal degradation pathways.

## Reactions among these elements
1. L-2-Amino-3-oxobutanoic acid + Hydrogen Ion => Carbon dioxide + Aminoacetone

## Genes in the diagram
BACFIN_07753, BACFIN_08008

## Compounds and other labels in the diagram
Aminoacetone; Ammonium; Carbon dioxide; Hydrogen Ion; Hydrogen peroxide; L-2-Amino-3-oxobutanoic acid; L-Threonine; NAD; NADH; NAD  H+; Oxygen; Pyruvaldehyde; Water